Pentose phosphate pathway in Pseudonocardia cypriaca

Class: Carbohydrate degradation. Proteins placed by automatic annotation (unreviewed entries).

Sub-pathway: D-glyceraldehyde 3-phosphate and beta-D-fructose 6-phosphate from D-ribose 5-phosphate and D-xylulose 5-phosphate (non-oxidative stage)
Step 2 of 3: transaldolase (EC 2.2.1.2). Genes: tal (FB388_3128, A0A543GI19)
  D-sedoheptulose 7-phosphate + D-glyceraldehyde 3-phosphate = D-erythrose 4-phosphate + beta-D-fructose 6-phosphate [RHEA:17053]

Sub-pathway: D-ribulose 5-phosphate from D-glucose 6-phosphate (oxidative stage)
Step 1 of 3: glucose-6-phosphate dehydrogenase (NADP(+)) (EC 1.1.1.49); glucose-6-phosphate dehydrogenase [NAD(P)(+)] (EC 1.1.1.363). Genes: zwf (FB388_2285, A0A543GFN6), zwf (FB388_3130, A0A543GI22)
  D-glucose 6-phosphate + NADP(+) = 6-phospho-D-glucono-1,5-lactone + NADPH + H(+) [RHEA:15841]
Step 2 of 3: 6-phosphogluconolactonase (EC 3.1.1.31). Genes: pgl (FB388_3132, A0A543GI34)
  6-phospho-D-glucono-1,5-lactone + H2O = 6-phospho-D-gluconate + H(+) [RHEA:12556]
Step 3 of 3: phosphogluconate dehydrogenase (NADP(+)-dependent, decarboxylating) (EC 1.1.1.44). Genes: FB388_0675 (A0A543GB74)
  6-phospho-D-gluconate + NADP(+) = D-ribulose 5-phosphate + CO2 + NADPH [RHEA:10116]
